Target: Wdr27
Organism: Mus musculus (translated from human by orthology)
Identifier: A0A338P6H6

Regulation collected from pathway and interaction resources:
1. Ar (Androgen receptor) regulates transcription of Wdr27 [HTRIdb; PMID 20610535]